Fluorobenzoate degradation - Escherichia marmotae
KEGG pathway ema00364
Organism: Escherichia marmotae (Prokaryotes > Bacteria > Enterobacteria > Escherichia)
Genes are placed on KEGG's reference pathway by orthology. The organism may not use every step.
Class: Metabolism > Xenobiotics biodegradation and metabolism

Reactions
  5-Fluoromuconolactone => 2-Maleylacetate. 5-Fluoromuconolactone + H2O <=> 2-Maleylacetate + Hydrofluoric acid (R08120, EC 3.1.1.45). Catalysed by carboxymethylenebutenolidase: C1192_20505, C1192_16355.
  4-Fluoromuconolactone => 2-Maleylacetate. 4-Fluoromuconolactone + H2O <=> 2-Maleylacetate + Hydrofluoric acid (R08121, EC 3.1.1.45). Catalysed by carboxymethylenebutenolidase: C1192_20505, C1192_16355.
